Organism: Aquilegia oxysepala
Source: MapMan bin assignment (PLAZA 5.0)

Genes assigned to this bin (1):
- Aqoxy3G03077

MapMan bin: RNA processing > organelle machinery > pre-mRNA splicing > plastidial RNA splicing > splicing factor (HPE1)
Identifier: 16.11.4.1.6
Parent bin: RNA processing > organelle machinery > pre-mRNA splicing > plastidial RNA splicing
